Organism: Aquilegia oxysepala
Source: MapMan bin assignment (PLAZA 5.0)

Genes assigned to this bin (1):
- Aqoxy2G00416

MapMan bin: Cell wall organisation > cellulose > cellulose synthase complex (CSC) > CSC trafficking > regulatory protein (PATROL1)
Identifier: 21.1.1.3.2
Parent bin: Cell wall organisation > cellulose > cellulose synthase complex (CSC) > CSC trafficking
